Bacteriochlorophyll biosynthesis in Erythrobacter sanguineus

Class: Porphyrin-containing compound metabolism. Proteins placed by automatic annotation (unreviewed entries).

Member: magnesium chelatase (EC 6.6.1.1). Genes: SAMN02745193_00704 (A0A1M7RZE4)
  protoporphyrin IX + Mg(2+) + ATP + H2O = Mg-protoporphyrin IX + ADP + phosphate + 3 H(+) [RHEA:13961]
Member: chlorophyllide a reductase (EC 1.3.7.15). Genes: SAMN02745193_00694 (A0A1M7RZE5)
  3-deacetyl-3-(1-hydroxyethyl)bacteriochlorophyllide a + 2 oxidized [2Fe-2S]-[ferredoxin] + ADP + phosphate = 3-devinyl-3-(1-hydroxyethyl)chlorophyllide a + 2 reduced [2Fe-2S]-[ferredoxin] + ATP + H2O + H(+) [RHEA:48948]
  3-deacetyl-3-vinylbacteriochlorophyllide a + 2 oxidized [2Fe-2S]-[ferredoxin] + ADP + phosphate = chlorophyllide a + 2 reduced [2Fe-2S]-[ferredoxin] + ATP + H2O + H(+) [RHEA:37051]
  bacteriochlorophyllide a + 2 oxidized [2Fe-2S]-[ferredoxin] + ADP + phosphate = 3-acetyl-3-devinylchlorophyllide a + 2 reduced [2Fe-2S]-[ferredoxin] + ATP + H2O + H(+) [RHEA:48944]
Other members. Genes: SAMN02745193_00695 (A0A1M7S026)
